Organism: Malus domestica
Source: MapMan bin assignment (PLAZA 5.0)

Genes assigned to this bin (2):
- MD05G1205600
- MD10G1192800

MapMan bin: Cell cycle organisation > cell cycle control > regulation > regulatory factor (FBL17)
Identifier: 13.1.2.5
Parent bin: Cell cycle organisation > cell cycle control > regulation
